Organism: Chitinilyticum piscinae. Proteins placed by automatic annotation (unreviewed entries).

Member: dTDP-4-dehydrorhamnose 3,5-epimerase (EC 5.1.3.13). Genes: rfbC (INR99_03635, A0A8J7FLF0)
  dTDP-4-dehydro-6-deoxy-alpha-D-glucose = dTDP-4-dehydro-beta-L-rhamnose [RHEA:16969]
Member: dTDP-4-dehydrorhamnose reductase (EC 1.1.1.133). Genes: rfbD (INR99_03645, A0A8J7FFI5)
  dTDP-beta-L-rhamnose + NADP(+) = dTDP-4-dehydro-beta-L-rhamnose + NADPH + H(+) [RHEA:21796]

Pathway: dTDP-L-rhamnose biosynthesis (carbohydrate biosynthesis) in Chitinilyticum piscinae.
